Phosphatidylinositol signaling pathway in Neophocaena asiaeorientalis asiaeorientalis

Class: Signal transduction. Proteins placed by automatic annotation (unreviewed entries).

Member. Genes: INPP4B (A0A341AM78)
  1D-myo-inositol 3,4-bisphosphate + H2O = 1D-myo-inositol 3-phosphate + phosphate [RHEA:43388]
Member. Genes: INPP4A (A0A341B9Q1)
  1D-myo-inositol 3,4-bisphosphate + H2O = 1D-myo-inositol 3-phosphate + phosphate [RHEA:43388]
  1D-myo-inositol 1,3,4-trisphosphate + H2O = 1D-myo-inositol 1,3-bisphosphate + phosphate [RHEA:43392]
Member. Genes: INPP4A (A0A341BA22)
  1D-myo-inositol 1,3,4-trisphosphate + H2O = 1D-myo-inositol 1,3-bisphosphate + phosphate [RHEA:43392]
  1D-myo-inositol 3,4-bisphosphate + H2O = 1D-myo-inositol 3-phosphate + phosphate [RHEA:43388]
